Organism: Kyrpidia tusciae DSM 2912. Proteins placed by automatic annotation (unreviewed entries).

Sub-pathway: FAD from FMN
Step 1 of 1: FAD synthase (EC 2.7.7.2); riboflavin kinase (EC 2.7.1.26). Genes: Btus_1545 (D5WPJ7)
  FMN + ATP + H(+) = FAD + diphosphate [RHEA:17237]
  riboflavin + ATP = FMN + ADP + H(+) [RHEA:14357]

Pathway: FAD biosynthesis (cofactor biosynthesis) in Kyrpidia tusciae DSM 2912.
